A KEGG organism pathway
Organism: Dendrobium catenatum (Eukaryotes > Plants > Monocots > Orchid family)
Projected from a reference pathway through KEGG orthologs, so not all of it need apply to this organism.

Reaction sequence 1 (genes listed for only part of it):
1. Pyruvate => (R)-2-Methylmalate. Reaction R07399. No gene is listed for this step.
2. (R)-2-Methylmalate <=> 2-Methylmaleate. (R)-2-Methylmalate <=> 2-Methylmaleate + H2O (R03896, EC 4.2.1.35). Catalysed by 3-isopropylmalate/(R)-2-methylmalate dehydratase large subunit: 110114330; 3-isopropylmalate/(R)-2-methylmalate dehydratase small subunit: 110100565.
3. 2-Methylmaleate <=> D-erythro-3-Methylmalate. 2-Methylmaleate + H2O <=> D-erythro-3-Methylmalate (R03898, EC 4.2.1.35). Catalysed by 3-isopropylmalate/(R)-2-methylmalate dehydratase large subunit: 110114330; 3-isopropylmalate/(R)-2-methylmalate dehydratase small subunit: 110100565.
4. D-erythro-3-Methylmalate <=> 2-Oxobutanoate. 2-Oxobutanoate + CO2 + NADH + H+ <=> D-erythro-3-Methylmalate + NAD+ (R00994, EC 1.1.1.85). Catalysed by 3-isopropylmalate dehydrogenase: 110095721, 110111067.

Further reactions:
Pyruvate => (S)-2-Acetolactate. (S)-2-Acetolactate + CO2 <=> 2 Pyruvate (R00226, EC 2.2.1.6). Catalysed by acetolactate synthase I/II/III large subunit: 110108185; acetolactate synthase I/III small subunit: 110101466.

This pathway is C5-Branched dibasic acid metabolism - Dendrobium catenatum.
KEGG pathway dct00660
Class: Metabolism > Carbohydrate metabolism
